Protein modification > glycosylation > N-linked glycosylation > oligosaccharyl transferase (OST) complex > component OST2
Oryza brachyantha, MapMan bin assignment (PLAZA 5.0)

Identifier: 18.1.1.5.2
Parent bin: Protein modification > glycosylation > N-linked glycosylation > oligosaccharyl transferase (OST) complex

Genes assigned to this bin (1):
- LOC102715567 (dolichyl-diphosphooligosaccharide--protein glycosyltransferase subunit DAD1)
